A KEGG organism pathway
Organism: Kyrpidia spormannii (Prokaryotes > Bacteria > Bacilli > Kyrpidia)
The steps and any description are KEGG's general ones. This genome's genes are matched to them by orthology.

Reactions:
  di-trans,poly-cis-Undecaprenyl diphosphate => di-trans,poly-cis-Undecaprenyl phosphate. di-trans,poly-cis-Undecaprenyl diphosphate + H2O <=> di-trans,poly-cis-Undecaprenyl phosphate + Orthophosphate (R05627, EC 3.6.1.27). Catalysed by undecaprenyl-diphosphatase: CVV65_03430, CVV65_07955; undecaprenyl-diphosphatase: CVV65_04195.
  N-Acetyl-alpha-D-glucosaminyl-diphospho-ditrans,octacis-undecaprenol + UDP-N-acetyl-D-mannosamine => N-Acetyl-beta-D-mannosaminyl-(1->4)-N-acetyl-alpha-D-glucosaminyl-diphospho-ditrans,octacis-undecaprenol. UDP-N-acetyl-D-mannosamine + N-Acetyl-alpha-D-glucosaminyl-diphospho-ditrans,octacis-undecaprenol <=> N-Acetyl-beta-D-mannosaminyl-(1->4)-N-acetyl-alpha-D-glucosaminyl-diphospho-ditrans,octacis-undecaprenol + UDP (R06129, EC 2.4.1.187). Catalysed by N-acetylglucosaminyldiphosphoundecaprenol N-acetyl-beta-D-mannosaminyltransferase: CVV65_14810.
  UDP-D-glucose + 1,2-Diacyl-sn-glycerol => beta-Glc-DAG. UDP-D-glucose + 1,2-Diacyl-sn-glycerol <=> UDP + beta-Glc-DAG (R12898, EC 2.4.1.315). Catalysed by processive 1,2-diacylglycerol beta-glucosyltransferase: CVV65_03985, CVV65_14285.
  UDP-D-glucose + beta-Glc-DAG => Glc2-DAG. UDP-D-glucose + beta-Glc-DAG <=> UDP + Glc2-DAG (R12899, EC 2.4.1.315). Catalysed by processive 1,2-diacylglycerol beta-glucosyltransferase: CVV65_03985, CVV65_14285.

Other genes on the map:
  CVV65_01065: transcriptional regulator [K01005; EC 2.7.8.-]
  CVV65_05205: hypothetical protein [K01005; EC 2.7.8.-]
  CVV65_14815: hypothetical protein [K01005; EC 2.7.8.-]
  CVV65_14885: transcriptional regulator [K01005; EC 2.7.8.-]

Name of this pathway: Teichoic acid biosynthesis - Kyrpidia spormannii
KEGG pathway kyr00552
Class: Metabolism > Glycan biosynthesis and metabolism
